Organism: Mameliella alba KU6B, genome GCF_011405015.1 (Alphaproteobacteria); 7 of 11 orthologous groups of one pathway present.

- ThiC, 4-amino-2-methyl-5-hydroxymethylpyrimidine (HMP) synthase ThiC (COG0422; EC 4.1.99.17): KU6B_RS27490 (WP_172431623.1, 595 aa)
- ThiD, Hydroxymethylpyrimidine/phosphomethylpyrimidine kinase (COG0351; EC 2.7.1.49;EC 2.7.4.7): KU6B_RS14245 (WP_167646043.1, 267 aa), KU6B_RS27520 (WP_285891622.1, 261 aa)
- ThiS, Sulfur carrier protein ThiS (COG2104): KU6B_RS23750 (WP_069208200.1, 64 aa), KU6B_RS27500 (WP_172431625.1, 65 aa)
- ThiE, Thiamine monophosphate synthase (COG0352; EC 2.5.1.3): KU6B_RS12340 (WP_043138610.1, 208 aa), KU6B_RS14240 (WP_172430085.1, 203 aa), KU6B_RS23760 (WP_172431046.1, 198 aa), KU6B_RS27510 (WP_172431626.1, 202 aa)
- ThiG, Thiazole synthase ThiGH, ThiG subunit (COG2022; EC 2.8.1.10): KU6B_RS23755 (WP_172431045.1, 256 aa), KU6B_RS27505 (WP_172431701.1, 253 aa)
- ThiM, Hydroxyethylthiazole kinase (COG2145; EC 2.7.1.50): KU6B_RS14235 (WP_172430084.1, 262 aa)
- ThiN, Thiamine pyrophosphokinase (COG1564; EC 2.7.6.2): KU6B_RS18070 (WP_088715470.1, 228 aa)
Not found in this genome: ThiI (COG0301), ThiH (COG1060), ThiL (COG0611), ThiR (COG1992)

Pathway or system: Thiamine biosynthesis.
